Organism: Chenopodium quinoa
Source: MapMan bin assignment (MapMan store resource 546)

Genes assigned to this bin (4):
aur62040906-ra, aur62029764-ra, aur62019167-ra, aur62006416-ra

MapMan bin: Protein biosynthesis > organelle machinery > translation elongation > elongation factor (EF-P)
Identifier: 17.6.4.4
Parent bin: Protein biosynthesis > organelle machinery > translation elongation
